Organism: Alteromonas genovensis. Proteins placed by automatic annotation (unreviewed entries).

Member: glycerol-3-phosphate dehydrogenase [NAD(P)(+)] (EC 1.1.1.94); glycerol-3-phosphate dehydrogenase (NAD(+)) (EC 1.1.1.8). Genes: gpsA (GTQ48_12495, A0A6N9TKB5)
  sn-glycerol 3-phosphate + NAD(+) = dihydroxyacetone phosphate + NADH + H(+) [RHEA:11092]
  sn-glycerol 3-phosphate + NADP(+) = dihydroxyacetone phosphate + NADPH + H(+) [RHEA:11096]

Pathway: glycerophospholipid metabolism (membrane lipid metabolism) in Alteromonas genovensis.
